i antigen and I antigen biosynthesis in Scytosiphon promiscuus
Subsystem of 16bestgem Scytosiphon promiscuus MALE, a genome-scale metabolic model of Scytosiphon promiscuus. It holds 3 reactions and 1 gene.

- UDP-α-D-galactose + an N-acetyl-β-D-glucosaminyl-R -> a type 2 histo-blood group antigen precursor disaccharide + H+ + UDP in the cytosol. GalT, encoded by S_promiscuus_M_contig1_547_1.
- UDP-α-D-galactose + an N-acetyl-β-D-glucosaminyl-(1,3)-β-D-galactosyl-(1,4)-N-acetyl-β-D-glucosaminyl-R -> an i antigen + H+ + UDP in the cytosol. RXN-15276, encoded by S_promiscuus_M_contig1_547_1.
- UDP-α-D-galactose + a β-D-Gal-(1→4)-β-D-GlcNAc-(1→3)-[β-D-GlcNAc-(1→6)]-β-D-Gal-(1→4)-β-D-GlcNAc-R -> an I antigen + H+ + UDP in the cytosol. RXN-15278, encoded by S_promiscuus_M_contig1_547_1.